# Tigar
Organism: Mus musculus (translated from human by orthology)
Identifier: Q8BZA9
Protein name: Fructose-2,6-bisphosphatase TIGAR

Regulation collected from pathway and interaction resources:
- Atm (Serine-protein kinase ATM) acts on Tigar [SPIKE; PMID 17525332]
- Atr acts on Tigar [SPIKE; PMID 18077418]
- Tp53 (Cellular tumor antigen p53) activates Tigar [ACSN, KEGG, SPIKE, Wang; PMID 16839880]
- Tp53 (Cellular tumor antigen p53) induces transcription of Tigar [ExTRI, GEREDB, PAZAR, SIGNOR, DoRothEA confidence D; PMID 20729871, 20935145, 20961644, 22782351, 23591450, 24859470, 27803158]
- Creb1 (Cyclic AMP-responsive element-binding protein 1) induces transcription of Tigar [ExTRI, NTNU.Curated; PMID 24036271]